# Glutathione metabolism - Psychrobacter noctis
KEGG pathway pnoc00480
Organism: Psychrobacter noctis (Prokaryotes > Bacteria > other Gammaproteobacteria > Psychrobacter)
Derived from the reference map by orthology, which does not show that the pathway is active here.
Only part of this genome's gene assignments is listed here.
Class: Metabolism > Metabolism of other amino acids

Reactions:
* NADPH + Glutathione disulfide => NADP+ + Glutathione. 2 Glutathione + NADP+ <=> Glutathione disulfide + NADPH + H+ (R00115, EC 1.8.1.7). Catalysed by glutathione reductase (NADPH): gorA (IEE84_10400).
* NADP+ => NADPH. Isocitrate + NADP+ <=> 2-Oxoglutarate + CO2 + NADPH + H+ (R00267, EC 1.1.1.42). Catalysed by isocitrate dehydrogenase: icd (IEE84_01700).
